Glycolysis in Mucilaginibacter arboris

Class: Carbohydrate degradation. Proteins placed by automatic annotation (unreviewed entries).

Sub-pathway: D-glyceraldehyde 3-phosphate and glycerone phosphate from D-glucose
Step 2 of 4: glucose-6-phosphate isomerase (EC 5.3.1.9). Genes: pgi (GO621_06395, A0A7K1SV08)
  alpha-D-glucose 6-phosphate = beta-D-fructose 6-phosphate [RHEA:11816]
Step 3 of 4: 6-phosphofructokinase (EC 2.7.1.11). Genes: pfkA (GO621_01650, A0A7K1SSE8), pfkA (GO621_03800, A0A7K1STR0)
  beta-D-fructose 6-phosphate + ATP = beta-D-fructose 1,6-bisphosphate + ADP + H(+) [RHEA:16109]
Step 4 of 4: fructose-bisphosphate aldolase (EC 4.1.2.13). Genes: fbaA (GO621_12115, A0A7K1SYD5)
  beta-D-fructose 1,6-bisphosphate = D-glyceraldehyde 3-phosphate + dihydroxyacetone phosphate [RHEA:14729]

Sub-pathway: D-glyceraldehyde 3-phosphate from glycerone phosphate
Step 1 of 1: triose-phosphate isomerase (EC 5.3.1.1). Genes: tpiA (GO621_12435, A0A7K1SYE5)
  D-glyceraldehyde 3-phosphate = dihydroxyacetone phosphate [RHEA:18585]

Sub-pathway: pyruvate from D-glyceraldehyde 3-phosphate
Step 2 of 5: phosphoglycerate kinase (EC 2.7.2.3). Genes: pgk (GO621_03700, A0A7K1STP1)
  (2R)-3-phosphoglycerate + ATP = (2R)-3-phospho-glyceroyl phosphate + ADP [RHEA:14801]
Step 3 of 5: phosphoglycerate mutase (2,3-diphosphoglycerate-dependent) (EC 5.4.2.11); phosphoglycerate mutase (2,3-diphosphoglycerate-independent) (EC 5.4.2.12). Genes: gpmI (GO621_05035, A0A7K1SUI1), gpmA (GO621_15555, A0A7K1T048)
  (2R)-2-phosphoglycerate = (2R)-3-phosphoglycerate [RHEA:15901]
Step 4 of 5: phosphopyruvate hydratase (EC 4.2.1.11). Genes: eno (GO621_03250, A0A7K1STA9)
  (2R)-2-phosphoglycerate = phosphoenolpyruvate + H2O [RHEA:10164]
Step 5 of 5: pyruvate kinase (EC 2.7.1.40). Genes: pyk (GO621_06815, A0A7K1SVC9)
  pyruvate + ATP = phosphoenolpyruvate + ADP + H(+) [RHEA:18157]
